Pathway: Streptomycin biosynthesis - Candidatus Methylopumilus rimovensis
KEGG pathway mrk00521
Organism: Candidatus Methylopumilus rimovensis (Prokaryotes > Bacteria > Betaproteobacteria > Methylopumilus)
Projected from a reference pathway through KEGG orthologs, so not all of it need apply to this organism.
Only part of this genome's gene assignments is listed here.
Class: Metabolism > Biosynthesis of other secondary metabolites

## Reactions
  dTDP-glucose => dTDP-4-oxo-6-deoxy-D-glucose. dTDP-glucose <=> dTDP-4-oxo-6-deoxy-D-glucose + H2O (R06513, EC 4.2.1.46). Catalysed by dTDP-glucose 4,6-dehydratase: rfbB (FIT61_02605).
  dTDP-4-dehydro-beta-L-rhamnose => dTDP-L-rhamnose. dTDP-L-rhamnose + NADP+ <=> dTDP-4-dehydro-beta-L-rhamnose + NADPH + H+ (R02777, EC 1.1.1.133). Catalysed by dTDP-4-dehydrorhamnose reductase: rfbD (FIT61_02610).
  D-Glucose 1-phosphate <=> D-Glucose 6-phosphate (R08639, EC 5.4.2.2). Catalysed by phosphomannomutase / phosphoglucomutase: FIT61_04135.
